# DNA damage response > nucleotide excision repair (NER) > XPF-ERCC1 DNA repair endonuclease complex > endonuclease component XPF

Organism: Marchantia polymorpha
Source: MapMan bin assignment (MapMan store resource 538)

Genes assigned to this bin (1):
- mapoly0007s0092

Identifier: 14.6.4.1
Parent bin: DNA damage response > nucleotide excision repair (NER) > XPF-ERCC1 DNA repair endonuclease complex
